Pathway: Vitamin B6 metabolism - Pseudorhizobium flavum
KEGG pathway rfv00750
Organism: Pseudorhizobium flavum (Prokaryotes > Bacteria > Alphaproteobacteria > Pseudorhizobium)
Projected from a reference pathway through KEGG orthologs, so not all of it need apply to this organism.
Only part of this genome's gene assignments is listed here.
Class: Metabolism > Metabolism of cofactors and vitamins

## Pyridoxal phosphate biosynthesis, erythrose-4P => pyridoxal-P (module M00124, partly present)
Step 1: D-Erythrose 4-phosphate <=> 4-Phospho-D-erythronate. Reaction R01825.
Step 2: 4-Phospho-D-erythronate <=> 2-Oxo-3-hydroxy-4-phosphobutanoate. Reaction R04210.
Step 3: 2-Oxo-3-hydroxy-4-phosphobutanoate <=> O-Phospho-4-hydroxy-L-threonine. O-Phospho-4-hydroxy-L-threonine + 2-Oxoglutarate <=> 2-Oxo-3-hydroxy-4-phosphobutanoate + L-Glutamate (R05085, EC 2.6.1.52). Catalysed by phosphoserine aminotransferase: RFYW14_02697.
Step 4: O-Phospho-4-hydroxy-L-threonine => 2-Amino-3-oxo-4-phosphonooxybutyrate. O-Phospho-4-hydroxy-L-threonine + NAD+ <=> 2-Amino-3-oxo-4-phosphonooxybutyrate + NADH + H+ (R05681, EC 1.1.1.262). Catalysed by 4-hydroxythreonine-4-phosphate dehydrogenase: RFYW14_01300.
Step 5: 2-Amino-3-oxo-4-phosphonooxybutyrate => 3-Amino-2-oxopropyl phosphate. 2-Amino-3-oxo-4-phosphonooxybutyrate <=> 3-Amino-2-oxopropyl phosphate + CO2 (R07406, EC 1.1.1.262). Catalysed by 4-hydroxythreonine-4-phosphate dehydrogenase: RFYW14_01300.
Step 6: 3-Amino-2-oxopropyl phosphate => Pyridoxine phosphate. 3-Amino-2-oxopropyl phosphate + 1-Deoxy-D-xylulose 5-phosphate <=> Pyridoxine phosphate + Orthophosphate + 2 H2O (R05838, EC 2.6.99.2). Catalysed by pyridoxine 5-phosphate synthase: RFYW14_02165.
Step 7: Pyridoxine phosphate => Pyridoxal phosphate. Pyridoxine phosphate + Oxygen <=> Hydrogen peroxide + Pyridoxal phosphate (R00278, EC 1.4.3.5). Catalysed by pyridoxamine 5'-phosphate oxidase: RFYW14_00804.

## Further reactions
  O-Phospho-4-hydroxy-L-threonine => 4-Hydroxy-L-threonine. O-Phospho-4-hydroxy-L-threonine + H2O <=> 4-Hydroxy-L-threonine + Orthophosphate (R05086, EC 4.2.3.1). Catalysed by threonine synthase: RFYW14_00826.
  Pyridoxine <=> Pyridoxal. Pyridoxine + NADP+ <=> Pyridoxal + NADPH + H+ (R01708, EC 1.1.1.65). Catalysed by pyridoxine 4-dehydrogenase: RFYW14_02910.
  Pyridoxal => Pyridoxal phosphate. ATP + Pyridoxal <=> ADP + Pyridoxal phosphate (R00174, EC 2.7.1.35). Catalysed by pyridoxine kinase: RFYW14_03685.
  Pyridoxine <=> Pyridoxal. Pyridoxine + Oxygen <=> Pyridoxal + Hydrogen peroxide (R01711, EC 1.4.3.5). Catalysed by pyridoxamine 5'-phosphate oxidase: RFYW14_00804.
  Pyridoxine => Pyridoxine phosphate. ATP + Pyridoxine <=> ADP + Pyridoxine phosphate (R01909, EC 2.7.1.35). Catalysed by pyridoxine kinase: RFYW14_03685.
  Pyridoxamine phosphate => Pyridoxal phosphate. Pyridoxamine phosphate + H2O + Oxygen <=> Pyridoxal phosphate + Ammonia + Hydrogen peroxide (R00277, EC 1.4.3.5). Catalysed by pyridoxamine 5'-phosphate oxidase: RFYW14_00804.
  Pyridoxamine <=> Pyridoxal. Pyridoxamine + H2O + Oxygen <=> Pyridoxal + Ammonia + Hydrogen peroxide (R01710, EC 1.4.3.5). Catalysed by pyridoxamine 5'-phosphate oxidase: RFYW14_00804.
  Pyridoxamine => Pyridoxamine phosphate. ATP + Pyridoxamine <=> ADP + Pyridoxamine phosphate (R02493, EC 2.7.1.35). Catalysed by pyridoxine kinase: RFYW14_03685.
